thiamin salvage III

Organism: Streptococcus pneumoniae D39
Source: SPNE373153Cyc 17.0 (computationally predicted pathway/genome database)

Reaction steps:
1. thiamin + ATP => H+ + thiamin diphosphate + AMP (EC 2.7.6.2; THIAMIN-PYROPHOSPHOKINASE-RXN)
   enzyme: orf, encoded by SPD_1779; located in cytoplasm

Genes (1): SPD_1779

Identifier: PWY-6898
Pathway class: Thiamin Salvage
Evidence: computational
